aldoxime degradation

Organism: Sorghum bicolor
Source: SorghumCyc 1.0.1 (computationally predicted pathway/genome database)

Reactions in order:
1. E-pyridine-3-aldoxime => 3-cyanopyridine + H2O (EC 4.2.1.-; R312-RXN)
   no enzyme is linked to this step in the database
2. 3-cyanopyridine + H2O => nicotinamide (EC 4.2.1.84; R313-RXN)
   no enzyme is linked to this step in the database
3. nicotinamide + H2O => ammonia + nicotinate (EC 3.5.1.4; R314-RXN)
   enzyme: amidase, putative, encoded by Sb02g033200.1 (SB02G033200.1), Sb02g033210.1 (SB02G033210.1), Sb02g033220.1 (SB02G033220.1), Sb01g025910.1 (SB01G025910.1), Sb06g002860.1 (SB06G002860.1), Sb06g002870.1 (SB06G002870.1)
   enzyme: expressed protein, encoded by Sb02g039510.1 (SB02G039510.1), Sb01g010650.1 (SB01G010650.1), Sb04g027520.1 (SB04G027520.1), Sb04g027530.1 (SB04G027530.1)
   enzyme: glutamyl-tRNA, putative, expressed, encoded by Sb08g004400.1 (SB08G004400.1), Sb06g000410.1 (SB06G000410.1), Sb06g030390.1 (SB06G030390.1), Sb05g004540.1 (SB05G004540.1)
   enzyme: amidase, putative, expressed, encoded by Sb05g020350.1 (SB05G020350.1)

Genes (15): Sb02g033200.1, Sb02g033210.1, Sb02g033220.1, Sb02g039510.1, Sb01g010650.1, Sb01g025910.1, Sb08g004400.1, Sb06g000410.1, Sb06g002860.1, Sb06g002870.1, Sb06g030390.1, Sb05g004540.1, Sb05g020350.1, Sb04g027520.1, Sb04g027530.1

Identifier: P345-PWY
Synonyms: aldoxime metabolism
Pathway class: Aromatic compounds
Expected taxonomic range: Proteobacteria
Evidence: computational
